DNA replication in Marinobacterium lacunae

Class: Genetic information processing. Proteins placed by automatic annotation (unreviewed entries).

Member: ribonucleoside-diphosphate reductase (EC 1.17.4.1). Genes: ADIMK_0070 (A0A081G4Q3)
  a 2'-deoxyribonucleoside 5'-diphosphate + [thioredoxin]-disulfide + H2O = a ribonucleoside 5'-diphosphate + [thioredoxin]-dithiol [RHEA:23252]
Other members. Genes: ADIMK_0069 (A0A081G4Q2)
